A KEGG organism pathway
Organism: Pantherophis guttatus (corn snake) (Eukaryotes > Animals > Reptiles > Squamata)
Projected from a reference pathway through KEGG orthologs, so not all of it need apply to this organism.

Reaction sequence 1:
1. Palmitoyl-CoA => 3-Dehydrosphinganine. Palmitoyl-CoA + L-Serine <=> 3-Dehydrosphinganine + CoA + CO2 (R01281, EC 2.3.1.50). Catalysed by serine palmitoyltransferase: SPTLC1 (117661917), SPTLC2 (117665870), SPTLC3 (117674405).
2. 3-Dehydrosphinganine => Sphinganine. Sphinganine + NADP+ <=> 3-Dehydrosphinganine + NADPH + H+ (R02978, EC 1.1.1.102). Catalysed by 3-dehydrosphinganine reductase: KDSR (117674773).
3. Sphinganine => Dihydroceramide. Acyl-CoA + Sphinganine <=> CoA + Dihydroceramide (R06517, EC 2.3.1.291, 2.3.1.297, 2.3.1.298, 2.3.1.299). Catalysed by sphingoid base N-stearoyltransferase: CERS1 (117668600); sphingoid base N-palmitoyltransferase: CERS5 (117662796), CERS6 (117671124); very-long-chain ceramide synthase: 117656659, 117657486, 117660300, 117660361, CERS2 (117670133); very-long-chain ceramide synthase / ultra-long-chain ceramide synthase: CERS3 (117669869).
4. Dihydroceramide => N-Acylsphingosine. Dihydroceramide + 2 Ferrocytochrome b5 + Oxygen + 2 H+ <=> N-Acylsphingosine + 2 Ferricytochrome b5 + 2 H2O (R06519, EC 1.14.19.17). Catalysed by sphingolipid 4-desaturase/C4-monooxygenase: DEGS2 (117665980), DEGS1 (117671754).
5. N-Acylsphingosine => Sphingosine. N-Acylsphingosine + H2O <=> Fatty acid + Sphingosine (R01494, EC 3.5.1.23). Catalysed by alkaline ceramidase: ACER1 (117656679), ACER2 (117661534); acid ceramidase: ASAH1 (117654607); neutral ceramidase: ASAH2 (117673152).

Reaction sequence 2:
1. N-Acylsphingosine => Glucosylceramide. UDP-glucose + N-Acylsphingosine <=> UDP + Glucosylceramide (R01497, EC 2.4.1.80). Catalysed by ceramide glucosyltransferase: UGCG (117661585).
2. Glucosylceramide => Lactosylceramide. Glucosylceramide + UDP-alpha-D-galactose <=> Lactosylceramide + UDP (R03354, EC 2.4.1.274). Catalysed by beta-1,4-galactosyltransferase 6: B4GALT6 (117672737); beta-1,4-galactosyltransferase 5: B4GALT5 (117663568).

Reaction sequence 3:
1. Sphingosine => Sphingosine 1-phosphate. Sphingosine + ATP <=> Sphingosine 1-phosphate + ADP (R01926, EC 2.7.1.91). Catalysed by sphingosine kinase: SPHK1 (117660473), SPHK2 (117666718).
2. Sphingosine 1-phosphate => Ethanolamine phosphate. Sphingosine 1-phosphate <=> Ethanolamine phosphate + Hexadecenal (R06516, EC 4.1.2.27). Catalysed by sphinganine-1-phosphate aldolase: SGPL1 (117670676).

Reaction sequence 4:
1. N-Acylsphingosine => Galactosylceramide. UDP-alpha-D-galactose + N-Acylsphingosine <=> UDP + Galactosylceramide (R01500, EC 2.4.1.47). Catalysed by ceramide galactosyltransferase: UGT8 (117679964).
2. Galactosylceramide => Sulfatide. 3'-Phosphoadenylyl sulfate + Galactosylceramide <=> Adenosine 3',5'-bisphosphate + Sulfatide (R04017, EC 2.8.2.11). Catalysed by galactosylceramide sulfotransferase: GAL3ST1 (117672167).
3. New starting compound: 1-Alkyl-2-acylglycerol => Galactosyl-1-alkyl-2-acylglycerol. 1-Alkyl-2-acylglycerol + UDP-alpha-D-galactose <=> Galactosyl-1-alkyl-2-acylglycerol + UDP (R10804, EC 2.4.1.47). Catalysed by ceramide galactosyltransferase: UGT8.
4. Galactosyl-1-alkyl-2-acylglycerol => Seminolipid. 3'-Phosphoadenylyl sulfate + Galactosyl-1-alkyl-2-acylglycerol <=> Adenosine 3',5'-bisphosphate + Seminolipid (R10805, EC 2.8.2.11). Catalysed by galactosylceramide sulfotransferase: GAL3ST1.

Further reactions:
  Dihydroceramide => Sphinganine. Dihydroceramide + H2O <=> Fatty acid + Sphinganine (R06518, EC 3.5.1.23). Catalysed by dihydroceramidase: 117671264, ACER3 (132709344); acid ceramidase: ASAH1; neutral ceramidase: ASAH2.
  Sphinganine => Sphinganine 1-phosphate. ATP + Sphinganine <=> ADP + Sphinganine 1-phosphate (R02976, EC 2.7.1.91). Catalysed by sphingosine kinase: SPHK1, SPHK2.
  Sphinganine 1-phosphate => Ethanolamine phosphate. Sphinganine 1-phosphate <=> Ethanolamine phosphate + Hexadecanal (R02464, EC 4.1.2.27). Catalysed by sphinganine-1-phosphate aldolase: SGPL1.
  Sphinganine 1-phosphate => Sphinganine. Sphinganine 1-phosphate + H2O <=> Sphinganine + Orthophosphate (R06520, EC 3.1.3.4). Catalysed by phospholipid phosphatase: PLPP3 (117664281), 117668571, 117675610, PLPP1 (117679194), PLPP2 (132710940); sphingosine-1-phosphate phosphatase 1: SGPP1 (117675170); sphingosine-1-phosphate phosphotase 2: SGPP2 (117678383).
  Phytoceramide => Phytosphingosine. Phytoceramide + H2O <=> Fatty acid + Phytosphingosine (R06528, EC 3.5.1.23). Catalysed by acid ceramidase: ASAH1; neutral ceramidase: ASAH2.
  N-Acylsphingosine => Ceramide 1-phosphate. ATP + N-Acylsphingosine <=> ADP + Ceramide 1-phosphate (R01495, EC 2.7.1.138). Catalysed by ceramide kinase: 117675544, CERK (117679826).
  Ceramide 1-phosphate => N-Acylsphingosine. Ceramide 1-phosphate + H2O <=> N-Acylsphingosine + Orthophosphate (R06522, EC 3.1.3.4). Catalysed by phospholipid phosphatase: PLPP3, 117668571, 117675610, PLPP1, PLPP2; sphingosine-1-phosphate phosphatase 1: SGPP1; sphingosine-1-phosphate phosphotase 2: SGPP2.
  Galactosylceramide => N-Acylsphingosine. Galactosylceramide + H2O <=> D-Galactose + N-Acylsphingosine (R03617, EC 3.2.1.46). Catalysed by galactosylceramidase: GALC (117665890).
  Sphingomyelin => N-Acylsphingosine. Sphingomyelin + H2O <=> N-Acylsphingosine + Choline phosphate (R02541, EC 3.1.4.12). Catalysed by sphingomyelin phosphodiesterase: SMPD1 (117670866); sphingomyelin phosphodiesterase 2: SMPD2 (117664024); sphingomyelin phosphodiesterase 3: 117666940, SMPD3 (117670369); sphingomyelin phosphodiesterase 4: SMPD4 (117677941); ectonucleotide pyrophosphatase/phosphodiesterase family member 7: ENPP7 (117663111), 117667380.
  N-Acylsphingosine <=> Sphingomyelin. N-Acylsphingosine + Phosphatidylcholine <=> Sphingomyelin + 1,2-Diacyl-sn-glycerol (R08969, EC 2.7.8.27). Catalysed by sphingomyelin synthase / ceramide phosphoethanolamine synthase / phosphatidylethanolamine phospholipase C: SGMS1 (117670641), SGMS2 (117679920).
  N-Acylsphingosine => Ceramide phosphoethanolamine. Phosphatidylethanolamine + N-Acylsphingosine <=> Ceramide phosphoethanolamine + 1,2-Diacyl-sn-glycerol (R13541, EC 2.7.8.48). Catalysed by sphingomyelin synthase / ceramide phosphoethanolamine synthase / phosphatidylethanolamine phospholipase C: SGMS1, SGMS2; ceramide phosphoethanolamine synthase / phosphatidylethanolamine phospholipase C: SAMD8 (117676148).
  Digalactosylceramide => Galactosylceramide. Digalactosylceramide + H2O <=> Galactosylceramide + D-Galactose (R04019, EC 3.2.1.22). Catalysed by alpha-galactosidase: GLA (117669554).
  Sulfatide => Galactosylceramide. Sulfatide + H2O <=> Galactosylceramide + Sulfate (R04856, EC 3.1.6.8). Catalysed by arylsulfatase A: ARSA (117672966).
  Digalactosylceramide => Digalactosylceramide sulfate. 3'-Phosphoadenylyl sulfate + Digalactosylceramide <=> Adenosine 3',5'-bisphosphate + Digalactosylceramide sulfate (R05105, EC 2.8.2.11). Catalysed by galactosylceramide sulfotransferase: GAL3ST1.
  Sphingosine => N-Acylsphingosine. Acyl-CoA + Sphingosine <=> CoA + N-Acylsphingosine (R01496, EC 2.3.1.291, 2.3.1.297, 2.3.1.298, 2.3.1.299). Catalysed by sphingoid base N-stearoyltransferase: CERS1; sphingoid base N-palmitoyltransferase: CERS5, CERS6; very-long-chain ceramide synthase: 117656659, 117657486, 117660300, 117660361, CERS2; very-long-chain ceramide synthase / ultra-long-chain ceramide synthase: CERS3.
  Sphingosine => Psychosine. UDP-alpha-D-galactose + Sphingosine <=> UDP + Psychosine (R01928, EC 2.4.1.47). Catalysed by ceramide galactosyltransferase: UGT8.
  Psychosine => Sphingosine. Psychosine + H2O <=> D-Galactose + Sphingosine (R13179, EC 3.2.1.46). Catalysed by galactosylceramidase: GALC.
  Glucosylceramide => N-Acylsphingosine. Glucosylceramide + H2O <=> D-Glucose + N-Acylsphingosine (R01498, EC 3.2.1.45). Catalysed by glucosylceramidase: 117658845, 117658849, 117658868, 132709971; non-lysosomal glucosylceramidase: GBA2 (117679719).
  Lactosylceramide => Glucosylceramide. Lactosylceramide + H2O <=> Glucosylceramide + D-Galactose (R03355, EC 3.2.1.23). Catalysed by beta-galactosidase: GLB1 (117656119), 132710262.
  Lactosylceramide => Lactosylceramide sulfate. 3'-Phosphoadenylyl sulfate + Lactosylceramide <=> Adenosine 3',5'-bisphosphate + Lactosylceramide sulfate (R12960, EC 2.8.2.11). Catalysed by galactosylceramide sulfotransferase: GAL3ST1.
  Lactosylceramide sulfate => Lactosylceramide. Lactosylceramide sulfate + H2O <=> Lactosylceramide + Sulfate (R12961, EC 3.1.6.8). Catalysed by arylsulfatase A: ARSA.
  Lactosylceramide sulfate => Gangliotriaosylceramide-II3 sulfate. UDP-N-acetyl-D-galactosamine + Lactosylceramide sulfate <=> UDP + Gangliotriaosylceramide-II3 sulfate (R12962, EC 2.4.1.92). Catalysed by (N-Acetylneuraminyl)-galactosylglucosylceramide N-acetylgalactosaminyltransferase: B4GALNT1 (117666505).
  Gangliotriaosylceramide-II3 sulfate => Lactosylceramide sulfate. Gangliotriaosylceramide-II3 sulfate + H2O <=> Lactosylceramide sulfate + N-Acetyl-D-galactosamine (R12963, EC 3.2.1.52). Catalysed by hexosaminidase: HEXA (117674533), HEXB (117679308).
  Sphingosine 1-phosphate => Sphingosine. Sphingosine 1-phosphate + H2O <=> Sphingosine + Orthophosphate (R06521, EC 3.1.3.4). Catalysed by phospholipid phosphatase: PLPP3, 117668571, 117675610, PLPP1, PLPP2; sphingosine-1-phosphate phosphatase 1: SGPP1; sphingosine-1-phosphate phosphotase 2: SGPP2.
  GM4 => Galactosylceramide. Galactosylceramide + N-Acetylneuraminate <=> GM4 + H2O (R04018, EC 3.2.1.18). Catalysed by sialidase-1: NEU1 (117667859); sialidase-2/3/4: NEU3 (117676418), NEU4 (117678449).
  Globoside => alpha-D-Galactosyl-(1->4)-beta-D-galactosyl-(1->4)-beta-D-glucosyl-(1<->1)-ceramide. alpha-D-Galactosyl-(1->4)-beta-D-galactosyl-(1->4)-beta-D-glucosyl-(1<->1)-ceramide + N-Acetyl-D-galactosamine <=> Globoside + H2O (R04184, EC 3.2.1.52). Catalysed by hexosaminidase: HEXA, HEXB.
  alpha-D-Galactosyl-(1->4)-beta-D-galactosyl-(1->4)-beta-D-glucosyl-(1<->1)-ceramide => Lactosylceramide. alpha-D-Galactosyl-(1->4)-beta-D-galactosyl-(1->4)-beta-D-glucosyl-(1<->1)-ceramide + H2O <=> D-Galactose + Lactosylceramide (R03618, EC 3.2.1.22). Catalysed by alpha-galactosidase: GLA.
  D-Galactosyl-N-acetyl-D-galactosaminyl-(N-acetylneuraminyl)-D-galactosyl-D-glucosylceramide => N-Acetyl-D-galactosaminyl-(N-acetylneuraminyl)-D-galactosyl-D-glucosylceramide. D-Galactosyl-N-acetyl-D-galactosaminyl-(N-acetylneuraminyl)-D-galactosyl-D-glucosylceramide + H2O <=> N-Acetyl-D-galactosaminyl-(N-acetylneuraminyl)-D-galactosyl-D-glucosylceramide + D-Galactose (R04633, EC 3.2.1.23). Catalysed by beta-galactosidase: GLB1, 132710262.
  N-Acetyl-D-galactosaminyl-(N-acetylneuraminyl)-D-galactosyl-D-glucosylceramide => GM3. N-Acetyl-D-galactosaminyl-(N-acetylneuraminyl)-D-galactosyl-D-glucosylceramide + H2O <=> GM3 + N-Acetyl-D-galactosamine (R04586, EC 3.2.1.52). Catalysed by hexosaminidase: HEXA, HEXB.
  GM3 => Lactosylceramide. Lactosylceramide + N-Acetylneuraminate <=> GM3 + H2O (R03491, EC 3.2.1.18). Catalysed by sialidase-1: NEU1; sialidase-2/3/4: NEU3, NEU4.
  GA1 => GA2. GA1 + H2O <=> GA2 + D-Galactose (R05112, EC 3.2.1.23). Catalysed by beta-galactosidase: GLB1, 132710262.
  GA2 => Lactosylceramide. GA2 + H2O <=> Lactosylceramide + N-Acetyl-D-galactosamine (R03492, EC 3.2.1.52). Catalysed by hexosaminidase: HEXA, HEXB.
  D-Glucosylsphingosine => Sphingosine. D-Glucosylsphingosine + H2O <=> D-Glucose + Sphingosine (R13178, EC 3.2.1.45). Catalysed by glucosylceramidase: 117658845, 117658849, 117658868, 132709971; non-lysosomal glucosylceramidase: GBA2.

Other genes on the map:
  117676353: prosaposin-like [K12382]
  PSAP (117676355): prosaposin isoform X1 [K12382]
  GM2A (117655068): ganglioside GM2 activator [K12383]

The pathway described above: Sphingolipid metabolism - Pantherophis guttatus (corn snake)
KEGG pathway pgut00600
Class: Metabolism > Lipid metabolism

Modules complete in this genome:
  Lactosylceramide biosynthesis (M00066)
  Sphingosine biosynthesis (M00099)
  Sphingosine degradation (M00100)
  Sulfoglycolipids biosynthesis, ceramide/1-alkyl-2-acylglycerol => sulfatide/seminolipid (M00067)
  Ceramide biosynthesis (M00094)
